Pipistrellus nathusii

Carbohydrate-active enzymes of this genome, by CAZy family (locus or protein name [GenBank protein]).
Taxonomy ID: 59473
Lineage: cellular organisms; Eukaryota; Opisthokonta; Metazoa; Eumetazoa; Bilateria; Deuterostomia; Chordata; Craniata; Vertebrata; Gnathostomata; Teleostomi; Euteleostomi; Sarcopterygii; Dipnotetrapodomorpha; Tetrapoda; Amniota; Mammalia; Theria; Eutheria; Boreoeutheria; Laurasiatheria; Chiroptera; Yangochiroptera; Vespertilionidae; Pipistrellus
Glycoside Hydrolases (GH) in 77 proteins; GlycosylTransferases (GT) in 216 proteins; Polysaccharide Lyases (PL) in 1 proteins; Carbohydrate Esterases (CE) in 2 proteins; Auxiliary Activitys (AA) in 1 proteins; Carbohydrate-Binding Modules (CBM) in 35 proteins

GH1 (2): MPIPNATIZW_LOCUS1570 [CAK6433264.1]; MPIPNATIZW_LOCUS427 [CAK6432121.1]
GH1+GH1 (2): MPIPNATIZW_LOCUS1532 [CAK6433226.1]; MPIPNATIZW_LOCUS11233 [CAK6442927.1]
GH1+GH1+GH1 (1): MPIPNATIZW_LOCUS16919 [CAK6448613.1]
GH2 (2): MPIPNATIZW_LOCUS1240 [CAK6432934.1]; MPIPNATIZW_LOCUS12938 [CAK6444632.1]
GH13 (3): MPIPNATIZW_LOCUS7562 [CAK6439256.1]; MPIPNATIZW_LOCUS17950 [CAK6449644.1]; MPIPNATIZW_LOCUS3356 [CAK6435050.1]
GH13+GH133 (1): MPIPNATIZW_LOCUS7451 [CAK6439145.1]
GH18 (2): MPIPNATIZW_LOCUS9596 [CAK6441290.1]; MPIPNATIZW_LOCUS10657 [CAK6442351.1]
GH18+CBM14 (1): MPIPNATIZW_LOCUS7506 [CAK6439200.1]
GH20 (3): MPIPNATIZW_LOCUS1034 [CAK6432728.1]; MPIPNATIZW_LOCUS12622 [CAK6444316.1]; MPIPNATIZW_LOCUS6957 (fragment) [CAK6438651.1]
GH22 (7): MPIPNATIZW_LOCUS6412 [CAK6438106.1]; MPIPNATIZW_LOCUS11816 (fragment) [CAK6443510.1]; MPIPNATIZW_LOCUS11503 [CAK6443197.1]; MPIPNATIZW_LOCUS4081 [CAK6435775.1]; MPIPNATIZW_LOCUS6279 [CAK6437973.1]; MPIPNATIZW_LOCUS11817 [CAK6443511.1]; MPIPNATIZW_LOCUS18243 [CAK6449937.1]
GH23 (2): MPIPNATIZW_LOCUS3655 [CAK6435349.1]; MPIPNATIZW_LOCUS3654 [CAK6435348.1]
GH27 (2): MPIPNATIZW_LOCUS12288 [CAK6443982.1]; MPIPNATIZW_LOCUS18706 [CAK6450400.1]
GH29 (2): MPIPNATIZW_LOCUS14959 [CAK6446653.1]; MPIPNATIZW_LOCUS9055 [CAK6440749.1]
GH30 (1): MPIPNATIZW_LOCUS7786 [CAK6439480.1]
GH31 (4): MPIPNATIZW_LOCUS6896 [CAK6438590.1]; MPIPNATIZW_LOCUS636 [CAK6432330.1]; MPIPNATIZW_LOCUS2185 [CAK6433879.1]; MPIPNATIZW_LOCUS17930 [CAK6449624.1]
GH31+GH31 (2): MPIPNATIZW_LOCUS2713 [CAK6434407.1]; MPIPNATIZW_LOCUS10243 [CAK6441937.1]
GH33 (4): MPIPNATIZW_LOCUS15458 [CAK6447152.1]; MPIPNATIZW_LOCUS17284 [CAK6448978.1]; MPIPNATIZW_LOCUS16657 [CAK6448351.1]; MPIPNATIZW_LOCUS16732 [CAK6448426.1]
GH35 (4): MPIPNATIZW_LOCUS8668 [CAK6440362.1]; MPIPNATIZW_LOCUS16557 [CAK6448251.1]; MPIPNATIZW_LOCUS8667 [CAK6440361.1]; MPIPNATIZW_LOCUS4030 [CAK6435724.1]
GH37 (1): MPIPNATIZW_LOCUS17016 [CAK6448710.1]
GH38 (4): MPIPNATIZW_LOCUS10725 [CAK6442419.1]; MPIPNATIZW_LOCUS1623 [CAK6433317.1]; MPIPNATIZW_LOCUS13762 [CAK6445456.1]; MPIPNATIZW_LOCUS12725 [CAK6444419.1]
GH39 (1): MPIPNATIZW_LOCUS1677 [CAK6433371.1]
GH47 (7): MPIPNATIZW_LOCUS1731 [CAK6433425.1]; MPIPNATIZW_LOCUS4149 [CAK6435843.1]; MPIPNATIZW_LOCUS15925 [CAK6447619.1]; MPIPNATIZW_LOCUS14863 [CAK6446557.1]; MPIPNATIZW_LOCUS9079 [CAK6440773.1]; MPIPNATIZW_LOCUS7934 [CAK6439628.1]; MPIPNATIZW_LOCUS7650 [CAK6439344.1]
GH56 (6): MPIPNATIZW_LOCUS4184 [CAK6435878.1]; MPIPNATIZW_LOCUS2586 [CAK6434280.1]; MPIPNATIZW_LOCUS4183 [CAK6435877.1]; MPIPNATIZW_LOCUS4186 [CAK6435880.1]; MPIPNATIZW_LOCUS2587 (fragment) [CAK6434281.1]; MPIPNATIZW_LOCUS2588 [CAK6434282.1]
GH59 (1): MPIPNATIZW_LOCUS163 [CAK6431857.1]
GH63 (1): MPIPNATIZW_LOCUS3529 [CAK6435223.1]
GH65 (1): MPIPNATIZW_LOCUS17865 (fragment) [CAK6449559.1]
GH79 (2): MPIPNATIZW_LOCUS4513 [CAK6436207.1]; MPIPNATIZW_LOCUS1318 [CAK6433012.1]
GH84 (1): MPIPNATIZW_LOCUS4472 [CAK6436166.1]
GH85 (1): MPIPNATIZW_LOCUS6888 [CAK6438582.1]
GH89 (1): MPIPNATIZW_LOCUS6477 [CAK6438171.1]
GH99 (2): MPIPNATIZW_LOCUS15067 [CAK6446761.1]; MPIPNATIZW_LOCUS9271 [CAK6440965.1]
GH116 (1): MPIPNATIZW_LOCUS2144 [CAK6433838.1]
GHnc (1): MPIPNATIZW_LOCUS18129 [CAK6449823.1]
GT1 (15): MPIPNATIZW_LOCUS16663 [CAK6448357.1]; MPIPNATIZW_LOCUS1429 [CAK6433123.1]; MPIPNATIZW_LOCUS12431 [CAK6444125.1]; MPIPNATIZW_LOCUS1431 [CAK6433125.1]; MPIPNATIZW_LOCUS1424 [CAK6433118.1]; MPIPNATIZW_LOCUS7442 [CAK6439136.1]; MPIPNATIZW_LOCUS1423 [CAK6433117.1]; MPIPNATIZW_LOCUS16664 [CAK6448358.1]; MPIPNATIZW_LOCUS1425 [CAK6433119.1]; MPIPNATIZW_LOCUS1428 [CAK6433122.1]; MPIPNATIZW_LOCUS18539 (fragment) [CAK6450233.1]; MPIPNATIZW_LOCUS1426 (fragment) [CAK6433120.1]; MPIPNATIZW_LOCUS1430 [CAK6433124.1]; MPIPNATIZW_LOCUS1422 [CAK6433116.1]; MPIPNATIZW_LOCUS1427 [CAK6433121.1]
GT2 (6): MPIPNATIZW_LOCUS7139 [CAK6438833.1]; MPIPNATIZW_LOCUS15637 [CAK6447331.1]; MPIPNATIZW_LOCUS5033 [CAK6436727.1]; MPIPNATIZW_LOCUS6968 [CAK6438662.1]; MPIPNATIZW_LOCUS5713 [CAK6437407.1]; MPIPNATIZW_LOCUS11254 [CAK6442948.1]
GT3 (2): MPIPNATIZW_LOCUS5616 [CAK6437310.1]; MPIPNATIZW_LOCUS11918 [CAK6443612.1]
GT4 (5): MPIPNATIZW_LOCUS16905 [CAK6448599.1]; MPIPNATIZW_LOCUS18956 [CAK6450650.1]; MPIPNATIZW_LOCUS2085 [CAK6433779.1]; MPIPNATIZW_LOCUS8244 [CAK6439938.1]; MPIPNATIZW_LOCUS11199 [CAK6442893.1]
GT6 (6): MPIPNATIZW_LOCUS1989 [CAK6433683.1]; MPIPNATIZW_LOCUS1800 [CAK6433494.1]; MPIPNATIZW_LOCUS1802 [CAK6433496.1]; MPIPNATIZW_LOCUS9216 [CAK6440910.1]; MPIPNATIZW_LOCUS1801 [CAK6433495.1]; MPIPNATIZW_LOCUS1988 (fragment) [CAK6433682.1]
GT7 (11): MPIPNATIZW_LOCUS18156 [CAK6449850.1]; MPIPNATIZW_LOCUS11372 [CAK6443066.1]; MPIPNATIZW_LOCUS2200 [CAK6433894.1]; MPIPNATIZW_LOCUS8198 [CAK6439892.1]; MPIPNATIZW_LOCUS15651 [CAK6447345.1]; MPIPNATIZW_LOCUS14284 [CAK6445978.1]; MPIPNATIZW_LOCUS9354 [CAK6441048.1]; MPIPNATIZW_LOCUS4771 [CAK6436465.1]; MPIPNATIZW_LOCUS10995 [CAK6442689.1]; MPIPNATIZW_LOCUS9981 [CAK6441675.1]; MPIPNATIZW_LOCUS16340 [CAK6448034.1]
GT8 (7): MPIPNATIZW_LOCUS12133 [CAK6443827.1]; MPIPNATIZW_LOCUS3814 [CAK6435508.1]; MPIPNATIZW_LOCUS11856 [CAK6443550.1]; MPIPNATIZW_LOCUS3727 [CAK6435421.1]; MPIPNATIZW_LOCUS9828 [CAK6441522.1]; MPIPNATIZW_LOCUS10080 [CAK6441774.1]; MPIPNATIZW_LOCUS19024 [CAK6450718.1]
GT8+GT49 (2): MPIPNATIZW_LOCUS12166 [CAK6443860.1]; MPIPNATIZW_LOCUS17776 [CAK6449470.1]
GT10 (4): MPIPNATIZW_LOCUS17170 (fragment) [CAK6448864.1]; MPIPNATIZW_LOCUS15066 [CAK6446760.1]; MPIPNATIZW_LOCUS4724 [CAK6436418.1]; MPIPNATIZW_LOCUS10931 [CAK6442625.1]
GT11 (3): MPIPNATIZW_LOCUS5606 [CAK6437300.1]; MPIPNATIZW_LOCUS5600 [CAK6437294.1]; MPIPNATIZW_LOCUS5602 [CAK6437296.1]
GT12 (2): MPIPNATIZW_LOCUS11565 [CAK6443259.1]; MPIPNATIZW_LOCUS6627 [CAK6438321.1]
GT13 (2): MPIPNATIZW_LOCUS13430 [CAK6445124.1]; MPIPNATIZW_LOCUS9312 [CAK6441006.1]
GT14 (6): MPIPNATIZW_LOCUS489 [CAK6432183.1]; MPIPNATIZW_LOCUS12626 [CAK6444320.1]; MPIPNATIZW_LOCUS2244 [CAK6433938.1]; MPIPNATIZW_LOCUS12962 [CAK6444656.1]; MPIPNATIZW_LOCUS6606 [CAK6438300.1]; MPIPNATIZW_LOCUS9729 [CAK6441423.1]
GT16 (1): MPIPNATIZW_LOCUS1053 [CAK6432747.1]
GT17 (1): MPIPNATIZW_LOCUS12245 [CAK6443939.1]
GT18 (2): MPIPNATIZW_LOCUS6869 [CAK6438563.1]; MPIPNATIZW_LOCUS16928 [CAK6448622.1]
GT21 (1): MPIPNATIZW_LOCUS2029 [CAK6433723.1]
GT22 (4): MPIPNATIZW_LOCUS12345 [CAK6444039.1]; MPIPNATIZW_LOCUS17069 [CAK6448763.1]; MPIPNATIZW_LOCUS516 (fragment) [CAK6432210.1]; MPIPNATIZW_LOCUS10073 [CAK6441767.1]
GT23 (1): MPIPNATIZW_LOCUS295 [CAK6431989.1]
GT24 (2): MPIPNATIZW_LOCUS11081 [CAK6442775.1]; MPIPNATIZW_LOCUS16978 [CAK6448672.1]
GT25 (3): MPIPNATIZW_LOCUS1875 [CAK6433569.1]; MPIPNATIZW_LOCUS13641 [CAK6445335.1]; MPIPNATIZW_LOCUS7931 [CAK6439625.1]
GT27 (13): MPIPNATIZW_LOCUS579 (fragment) [CAK6432273.1]; MPIPNATIZW_LOCUS42 (fragment) [CAK6431736.1]; MPIPNATIZW_LOCUS2509 [CAK6434203.1]; MPIPNATIZW_LOCUS44 (fragment) [CAK6431738.1]; MPIPNATIZW_LOCUS80 (fragment) [CAK6431774.1]; MPIPNATIZW_LOCUS11404 [CAK6443098.1]; MPIPNATIZW_LOCUS275 [CAK6431969.1]; MPIPNATIZW_LOCUS16875 [CAK6448569.1]; MPIPNATIZW_LOCUS57 (fragment) [CAK6431751.1]; MPIPNATIZW_LOCUS40 (fragment) [CAK6431734.1]; MPIPNATIZW_LOCUS58 (fragment) [CAK6431752.1]; MPIPNATIZW_LOCUS1 (fragment) [CAK6431695.1]; MPIPNATIZW_LOCUS46 (fragment) [CAK6431740.1]
GT27+CBM13 (13): MPIPNATIZW_LOCUS16839 [CAK6448533.1]; MPIPNATIZW_LOCUS14113 [CAK6445807.1]; MPIPNATIZW_LOCUS3978 [CAK6435672.1]; MPIPNATIZW_LOCUS10589 [CAK6442283.1]; MPIPNATIZW_LOCUS8230 [CAK6439924.1]; MPIPNATIZW_LOCUS11747 [CAK6443441.1]; MPIPNATIZW_LOCUS2090 [CAK6433784.1]; MPIPNATIZW_LOCUS2508 [CAK6434202.1]; MPIPNATIZW_LOCUS16305 [CAK6447999.1]; MPIPNATIZW_LOCUS3242 [CAK6434936.1]; MPIPNATIZW_LOCUS16879 [CAK6448573.1]; MPIPNATIZW_LOCUS14114 [CAK6445808.1]; MPIPNATIZW_LOCUS14569 [CAK6446263.1]
GT27+CBMnc (2): MPIPNATIZW_LOCUS12927 [CAK6444621.1]; MPIPNATIZW_LOCUS17510 [CAK6449204.1]
GT29 (21): MPIPNATIZW_LOCUS9781 [CAK6441475.1]; MPIPNATIZW_LOCUS6862 [CAK6438556.1]; MPIPNATIZW_LOCUS5080 [CAK6436774.1]; MPIPNATIZW_LOCUS6863 [CAK6438557.1]; MPIPNATIZW_LOCUS8640 [CAK6440334.1]; MPIPNATIZW_LOCUS10761 [CAK6442455.1]; MPIPNATIZW_LOCUS9571 [CAK6441265.1]; MPIPNATIZW_LOCUS15984 [CAK6447678.1]; MPIPNATIZW_LOCUS1893 [CAK6433587.1]; MPIPNATIZW_LOCUS1098 [CAK6432792.1]; MPIPNATIZW_LOCUS9907 [CAK6441601.1]; MPIPNATIZW_LOCUS3558 [CAK6435252.1]; MPIPNATIZW_LOCUS7271 [CAK6438965.1]; MPIPNATIZW_LOCUS10117 [CAK6441811.1]; MPIPNATIZW_LOCUS1894 [CAK6433588.1]; MPIPNATIZW_LOCUS16276 [CAK6447970.1]; MPIPNATIZW_LOCUS3585 [CAK6435279.1]; MPIPNATIZW_LOCUS12714 [CAK6444408.1]; MPIPNATIZW_LOCUS9359 [CAK6441053.1]; MPIPNATIZW_LOCUS11913 [CAK6443607.1]; MPIPNATIZW_LOCUS9572 [CAK6441266.1]
GT31 (20): MPIPNATIZW_LOCUS8500 [CAK6440194.1]; MPIPNATIZW_LOCUS11312 [CAK6443006.1]; MPIPNATIZW_LOCUS18587 [CAK6450281.1]; MPIPNATIZW_LOCUS1978 [CAK6433672.1]; MPIPNATIZW_LOCUS5401 [CAK6437095.1]; MPIPNATIZW_LOCUS8788 [CAK6440482.1]; MPIPNATIZW_LOCUS15417 [CAK6447111.1]; MPIPNATIZW_LOCUS6945 [CAK6438639.1]; MPIPNATIZW_LOCUS3425 [CAK6435119.1]; MPIPNATIZW_LOCUS2823 [CAK6434517.1]; MPIPNATIZW_LOCUS16833 [CAK6448527.1]; MPIPNATIZW_LOCUS13636 [CAK6445330.1]; MPIPNATIZW_LOCUS10247 [CAK6441941.1]; MPIPNATIZW_LOCUS10370 [CAK6442064.1]; MPIPNATIZW_LOCUS14717 [CAK6446411.1]; MPIPNATIZW_LOCUS4976 [CAK6436670.1]; MPIPNATIZW_LOCUS16636 [CAK6448330.1]; MPIPNATIZW_LOCUS12206 [CAK6443900.1]; MPIPNATIZW_LOCUS10559 [CAK6442253.1]; MPIPNATIZW_LOCUS17201 (fragment) [CAK6448895.1]
GT31+GT7 (3): MPIPNATIZW_LOCUS16570 [CAK6448264.1]; MPIPNATIZW_LOCUS14323 [CAK6446017.1]; MPIPNATIZW_LOCUS2516 [CAK6434210.1]
GT32 (2): MPIPNATIZW_LOCUS3932 [CAK6435626.1]; MPIPNATIZW_LOCUS12301 [CAK6443995.1]
GT33 (1): MPIPNATIZW_LOCUS13022 [CAK6444716.1]
GT35 (3): MPIPNATIZW_LOCUS17999 [CAK6449693.1]; MPIPNATIZW_LOCUS391 [CAK6432085.1]; MPIPNATIZW_LOCUS15665 [CAK6447359.1]
GT41 (1): MPIPNATIZW_LOCUS18746 [CAK6450440.1]
GT43 (3): MPIPNATIZW_LOCUS8669 [CAK6440363.1]; MPIPNATIZW_LOCUS15150 [CAK6446844.1]; MPIPNATIZW_LOCUS17928 [CAK6449622.1]
GT47+GT64 (3): MPIPNATIZW_LOCUS14073 [CAK6445767.1]; MPIPNATIZW_LOCUS17791 [CAK6449485.1]; MPIPNATIZW_LOCUS7155 [CAK6438849.1]
GT49 (1): MPIPNATIZW_LOCUS18073 [CAK6449767.1]
GT50 (1): MPIPNATIZW_LOCUS8086 [CAK6439780.1]
GT54 (1): MPIPNATIZW_LOCUS14234 [CAK6445928.1]
GT54+CBM94 (5): MPIPNATIZW_LOCUS13442 [CAK6445136.1]; MPIPNATIZW_LOCUS10650 [CAK6442344.1]; MPIPNATIZW_LOCUS3664 [CAK6435358.1]; MPIPNATIZW_LOCUS11437 [CAK6443131.1]; MPIPNATIZW_LOCUS10649 [CAK6442343.1]
GT57 (2): MPIPNATIZW_LOCUS17252 [CAK6448946.1]; MPIPNATIZW_LOCUS9520 [CAK6441214.1]
GT58 (1): MPIPNATIZW_LOCUS10158 (fragment) [CAK6441852.1]
GT59 (1): MPIPNATIZW_LOCUS11865 [CAK6443559.1]
GT61 (2): MPIPNATIZW_LOCUS4099 [CAK6435793.1]; MPIPNATIZW_LOCUS3741 [CAK6435435.1]
GT64 (1): MPIPNATIZW_LOCUS7571 [CAK6439265.1]
GT65 (1): MPIPNATIZW_LOCUS15883 [CAK6447577.1]
GT66 (2): MPIPNATIZW_LOCUS8621 [CAK6440315.1]; MPIPNATIZW_LOCUS4020 [CAK6435714.1]
GT68 (1): MPIPNATIZW_LOCUS10316 [CAK6442010.1]
GT76 (1): MPIPNATIZW_LOCUS9108 [CAK6440802.1]
GT90 (1): MPIPNATIZW_LOCUS9984 [CAK6441678.1]
GT98 (4): MPIPNATIZW_LOCUS4852 [CAK6436546.1]; MPIPNATIZW_LOCUS2989 [CAK6434683.1]; MPIPNATIZW_LOCUS2990 [CAK6434684.1]; MPIPNATIZW_LOCUS7236 [CAK6438930.1]
GT105 (4): MPIPNATIZW_LOCUS11881 [CAK6443575.1]; MPIPNATIZW_LOCUS11444 [CAK6443138.1]; MPIPNATIZW_LOCUS11061 [CAK6442755.1]; MPIPNATIZW_LOCUS11432 [CAK6443126.1]
GT109 (1): MPIPNATIZW_LOCUS2069 [CAK6433763.1]
GT110 (1): MPIPNATIZW_LOCUS11540 [CAK6443234.1]
GT117 (1): MPIPNATIZW_LOCUS356 [CAK6432050.1]
GTnc (5): MPIPNATIZW_LOCUS17108 [CAK6448802.1]; MPIPNATIZW_LOCUS8912 [CAK6440606.1]; MPIPNATIZW_LOCUS11055 [CAK6442749.1]; MPIPNATIZW_LOCUS9814 [CAK6441508.1]; MPIPNATIZW_LOCUS12860 [CAK6444554.1]
PLnc (1): MPIPNATIZW_LOCUS14841 [CAK6446535.1]
CE9 (1): MPIPNATIZW_LOCUS13103 [CAK6444797.1]
CE20 (1): MPIPNATIZW_LOCUS8607 [CAK6440301.1]
AA3 (1): MPIPNATIZW_LOCUS3798 [CAK6435492.1]
CBM20 (2): MPIPNATIZW_LOCUS14967 [CAK6446661.1]; MPIPNATIZW_LOCUS1356 [CAK6433050.1]
CBM21 (6): MPIPNATIZW_LOCUS4584 [CAK6436278.1]; MPIPNATIZW_LOCUS9750 [CAK6441444.1]; MPIPNATIZW_LOCUS18285 [CAK6449979.1]; MPIPNATIZW_LOCUS15585 [CAK6447279.1]; MPIPNATIZW_LOCUS2553 [CAK6434247.1]; MPIPNATIZW_LOCUS10914 [CAK6442608.1]
CBM48 (2): MPIPNATIZW_LOCUS7838 [CAK6439532.1]; MPIPNATIZW_LOCUS8716 [CAK6440410.1]
CBM50 (2): MPIPNATIZW_LOCUS539 [CAK6432233.1]; MPIPNATIZW_LOCUS7671 [CAK6439365.1]
CBM57 (1): MPIPNATIZW_LOCUS8737 [CAK6440431.1]
CBMnc (1): MPIPNATIZW_LOCUS15755 [CAK6447449.1]